L-histidine degradation into L-glutamate in Pseudorhodobacter turbinis

Class: Amino-acid degradation. Proteins placed by automatic annotation (unreviewed entries).

Sub-pathway: N-formimidoyl-L-glutamate from L-histidine
Step 1 of 3: histidine ammonia-lyase (EC 4.3.1.3). Genes: hutH (EOK75_14745, A0A4P8EJ57)
  L-histidine = trans-urocanate + NH4(+) [RHEA:21232]
Step 2 of 3: urocanate hydratase (EC 4.2.1.49). Genes: hutU (EOK75_14730, A0A4P8EJL2)
  4-imidazolone-5-propanoate = trans-urocanate + H2O [RHEA:13101]
Step 3 of 3: imidazolonepropionase (EC 3.5.2.7). Genes: hutI (EOK75_14750, A0A4P8EJ81)
  4-imidazolone-5-propanoate + H2O = N-formimidoyl-L-glutamate [RHEA:23660]
